# MAPK signaling pathway - fly - Bombus vancouverensis nearcticus
KEGG pathway bvan04013
Organism: Bombus vancouverensis nearcticus (Eukaryotes > Animals > Insects > Hymenoptera)
Projected from a reference pathway through KEGG orthologs, so not all of it need apply to this organism.
Class: Environmental Information Processing > Signal transduction

Interactions and regulation (reference wiring, genes placed by orthology)
  vn activates Egfr.
  Egfr activates Shc and 117155602 [DOS].
  Shc activates Sos.
  Sos activates Ras85D.
  Ras85D activates Raf.
  Raf binds 14-3-3zeta.
  Raf phosphorylates Dsor1.
  Dsor1 phosphorylates rl.
  rl inhibits cic, gro/117166167 [GRO]/117166308 [GRO] and aop by phosphorylation.
  rl phosphorylates pnt.
  pnt induces expression of 117165227 [PROX1].
  gro/117166167 [GRO]/117166308 [GRO] represses expression of tll and 117164489 [HKB].
  cic represses expression of tll and 117164489 [HKB].
  aop represses expression of 117165227 [PROX1] and 117155306 [LZ].
  117155306 [LZ] induces expression of 117165227 [PROX1].
  117161606 [KEK1] inhibits Egfr.
  vap inhibits Ras85D.
  boss inhibits sev.
  sev activates drk, 117155602 [DOS] and 117160382 [PTPN11].
  drk activates 117155602 [DOS] and Sos.
  117160382 [PTPN11] activates drk and 117155602 [DOS].
  RasGAP1 inhibits Ras85D.
  mts dephosphorylates ksr and Raf.
  ksr binds 14-3-3zeta.
  msk activates rl.
  emb inhibits aop.
  117158002 [SIAH1] binds 117159694 [TBL1].
  117158002 [SIAH1] activates eff.
  eff inhibits ttk by ubiquitination.
  ttk represses expression of 117155306 [LZ].
  Src42A phosphorylates Dok.
  Src64B phosphorylates Dok.
  Btk29A phosphorylates Dok.
  117154321 [RREB1] inhibits the complex of Jra + kay.
  The complex of Jra + kay induces expression of 117166037 [BMP4], chic and 117154223 [DUSP10].
  117154223 [DUSP10] inhibits bsk by dephosphorylation.
  bsk phosphorylates Jra.
  bsk inhibits aop by phosphorylation.
  aop represses expression of 117166037 [BMP4], chic and 117154223 [DUSP10].
  Jra binds kay.
  117163100 [RAW] inhibits the complex of Jra + kay.
  egr activates wgn.
  wgn activates 117164721 [TRAF6].
  117164721 [TRAF6] binds 117156376 [MAP3K7].
  117156376 [MAP3K7] phosphorylates 117153851 [MAP2K7] and 117161414 [MAP2K4].
  117161414 [MAP2K4] phosphorylates bsk.
  117153851 [MAP2K7] phosphorylates bsk.
  Mtl/Rac1/117159549 [RAC1] activates msn and 117156785 [MAP3K9].
  msn phosphorylates 117156785 [MAP3K9] and 117156376 [MAP3K7].
  msn binds 117164721 [TRAF6].
  117156785 [MAP3K9] phosphorylates 117153851 [MAP2K7].
  117158215 [PPM1B] inhibits 117156785 [MAP3K9] and 117156376 [MAP3K7] by dephosphorylation.
  Cka binds bsk, 117153851 [MAP2K7], Jra and kay.
  CYLD activates 117164721 [TRAF6].
  Tab2 binds 117164721 [TRAF6] and 117156376 [MAP3K7].
  Mekk1 phosphorylates lic.
  lic phosphorylates 117163900 [P38].
  117163900 [P38] phosphorylates Atf-2 and Mef2.
  117163900 [P38] indirectly induces expression of bi.
  Atf-2 induces expression of Duox.
  Mef2 induces expression of Sod2.
  Ask1 phosphorylates lic.
  117156376 [MAP3K7] phosphorylates lic.
  117156785 [MAP3K9] phosphorylates lic.
  117166037 [BMP4] activates tkv.
  tkv acts indirectly on 117163900 [P38].

Genes
  tsl (117163306): torso-like protein [K12377]
  117154327: uncharacterized protein LOC117154327 [K20227]
  fs(1)N (117163590): uncharacterized protein LOC117163590 [K20228]
  aos (117162379): protein giant-lens isoform X1 [K02104]
  vn (117156099): protein vein isoform X1 [K16690]
  Egfr (117157905): epidermal growth factor receptor isoform X1 [K04361; EC 2.7.10.1]
  117161606: leucine-rich repeat-containing protein 24-like [K20230]
  boss (117164427): protein bride of sevenless isoform X1 [K04623]
  sev (117157124): proto-oncogene tyrosine-protein kinase ROS isoform X1 [K05088; EC 2.7.10.1]
  Shc (117156813): SHC-transforming protein 1 [K06279]
  drk (117155177): protein enhancer of sevenless 2B [K04364]
  117155602: GRB2-associated-binding protein 2 isoform X1 [K20231]
  117160382: tyrosine-protein phosphatase corkscrew isoform X1 [K07293; EC 3.1.3.48]
  Sos (117156944): protein son of sevenless isoform X1 [K03099]
  Ras85D (117158146): ras-like protein 1 [K07827]
  vap (117158144): ras GTPase-activating protein 1 isoform X1 [K04352]
  RasGAP1 (117156425): ras GTPase-activating protein 3 isoform X1 [K12380]
  Raf (117153956): raf homolog serine/threonine-protein kinase Raf [K04365; EC 2.7.11.1]
  14-3-3zeta (117158411): 14-3-3 protein zeta isoform X1 [K16197]
  mts (117159580): serine/threonine-protein phosphatase 2A catalytic subunit alpha isoform [K04382; EC 3.1.3.16]
  ave (117157068): protein aveugle [K28209]
  ksr (117153975): kinase suppressor of Ras 2 [K18529; EC 2.7.11.1]
  Dsor1 (117161448): dual specificity mitogen-activated protein kinase kinase dSOR1 [K04368; EC 2.7.12.2]
  rl (117154079): mitogen-activated protein kinase 1 [K04371; EC 2.7.11.24]
  msk (117156822): importin-7 [K20223]
  cic (117158043): putative transcription factor capicua isoform X1 [K20225]
  tll (117155910): nuclear receptor subfamily 2 group E member 1 [K08545]
  117166167: protein groucho-like isoform X1 [K04497]
  117166308: protein groucho-like [K04497]
  gro (117166624): protein groucho isoform X1 [K04497]
  117164489: zinc finger protein 713-like [K12379]
  pnt (117156063): ETS-like protein pointed isoform X1 [K02678]
  aop (117166002): ets DNA-binding protein pokkuri [K03211]
  emb (117157300): exportin-1 [K14290]
  ttk (117164150): protein tramtrack, alpha isoform isoform X1 [K09237]
  117158002: E3 ubiquitin-protein ligase SIAH1-like [K04506; EC 2.3.2.27]
  117159694: F-box-like/WD repeat-containing protein TBL1XR1 [K04508]
  eff (117155902): ubiquitin-conjugating enzyme E2-17 kDa [K06689; EC 2.3.2.23]
  [EC:2.3.2.23]
  117155306: runt-related transcription factor 3-like isoform X1 [K20214]
  117165227: homeobox protein prospero isoform X1 [K20211]
  egr (117156482): protein eiger isoform X1 [K16678]
  wgn (117165964): tumor necrosis factor receptor superfamily member wengen [K16679]
  Dok (117157162): docking protein 1 [K20234]
  Src42A (117153359): tyrosine-protein kinase Src42A isoform X1 [K08892; EC 2.7.10.2]
  Src64B (117158954): tyrosine-protein kinase Src64B isoform X1 [K05704; EC 2.7.10.2]
  Btk29A (117160315): tyrosine-protein kinase Btk29A isoform X1 [K07364; EC 2.7.10.2]
  msn (117159670): serine/threonine-protein kinase mig-15 isoform X1 [K08840; EC 2.7.11.1]
  117159549: ras-like GTP-binding protein RhoL [K04392]
  Mtl (117164787): ras-related C3 botulinum toxin substrate 1 [K04392]
  Rac1 (117166089): ras-related protein Rac1 [K04392]
  117164721: TNF receptor-associated factor 6 isoform X1 [K03175; EC 2.3.2.27]
  CYLD (117160997): ubiquitin carboxyl-terminal hydrolase CYLD [K08601; EC 3.4.19.12]
  Tab2 (117155461): TGF-beta-activated kinase 1 and MAP3K7-binding protein 2 isoform X1 [K04404]
  117156785: mitogen-activated protein kinase kinase kinase 10-like isoform X1 [K04417; EC 2.7.11.25]
  117156376: mitogen-activated protein kinase kinase kinase 7-like [K04427; EC 2.7.11.25]
  117158215: protein phosphatase 1B isoform X1 [K04461; EC 3.1.3.16]
  117153851: dual specificity mitogen-activated protein kinase kinase hemipterous-like [K04431; EC 2.7.12.2]
  117161414: dual specificity mitogen-activated protein kinase kinase 4 [K04430; EC 2.7.12.2]
  bsk (117164125): stress-activated protein kinase JNK isoform X1 [K04440; EC 2.7.11.24]
  Cka (117162793): striatin [K17608]
  Jra (117154905): transcription factor AP-1 [K04448]
  kay (117161925): transcription factor kayak [K09031]
  117154321: ras-responsive element-binding protein 1 isoform X1 [K20210]
  117163100: uncharacterized protein LOC117163100 isoform X1 [K20235]
  117166037: protein decapentaplegic-like [K04662]
  chic (117163137): profilin [K05759]
  117154223: dual specificity protein phosphatase 10 isoform X1 [K20216; EC 3.1.3.16, 3.1.3.48]
  tkv (117160822): bone morphogenetic protein receptor type-1B isoform X1 [K13578; EC 2.7.11.30]
  Mekk1 (117159901): mitogen-activated protein kinase kinase kinase 4 [K04428; EC 2.7.11.25]
  Ask1 (117164525): mitogen-activated protein kinase kinase kinase 15 isoform X1 [K04426; EC 2.7.11.25]
  lic (117155197): dual specificity mitogen-activated protein kinase kinase 6 isoform X1 [K04432; EC 2.7.12.2]
  117163900: mitogen-activated protein kinase p38b-like isoform X1 [K04441; EC 2.7.11.24]
  Atf-2 (117154781): cyclic AMP-dependent transcription factor ATF-2 isoform X1 [K04450]
  Duox (117154209): dual oxidase isoform X1 [K13411; EC 1.6.3.1, 1.11.1.-]
  bi (117160345): optomotor-blind protein isoform X1 [K10176]
  Mef2 (117164187): myocyte-specific enhancer factor 2 isoform X1 [K09260]
  Sod2 (117156877): superoxide dismutase [Mn], mitochondrial [K04564; EC 1.15.1.1]
